Nitrogen metabolism in Talaromyces stipitatus ATCC 10500

Class: Energy metabolism. Proteins placed by automatic annotation (unreviewed entries).

Member: glutamate synthase (NADH) (EC 1.4.1.14). Genes: TSTA_043900 (B8MKS1)
  2 L-glutamate + NAD(+) = L-glutamine + 2-oxoglutarate + NADH + H(+) [RHEA:13753]
